Biosynthesis of various plant secondary metabolites - Neobacillus oceani
KEGG pathway noce00999
Organism: Neobacillus oceani (Prokaryotes > Bacteria > Bacilli > Neobacillus)
Projected from a reference pathway through KEGG orthologs, so not all of it need apply to this organism.
Only part of this genome's gene assignments is listed here.
Class: Metabolism > Biosynthesis of other secondary metabolites

Reactions:
L-Methionine => S-Adenosyl-L-methionine. Orthophosphate + Diphosphate + S-Adenosyl-L-methionine <=> ATP + L-Methionine + H2O (R00177, EC 2.5.1.6). Catalysed by S-adenosylmethionine synthetase: metK (V1499_16635).
cis-beta-D-Glucosyl-2-hydroxycinnamate => cis-2-Hydroxycinnamate. cis-beta-D-Glucosyl-2-hydroxycinnamate + H2O <=> cis-2-Hydroxycinnamate + D-Glucose (R04998, EC 3.2.1.21). Catalysed by beta-glucosidase: V1499_22645.
3-Dehydroshikimate => 3,5-Dehydroshikimate. 3-Dehydroshikimate + NADP+ <=> 3,5-Dehydroshikimate + NADPH + H+ (R12885, EC 1.1.1.25). Catalysed by shikimate dehydrogenase: aroE (V1499_15235).
